Organism: Alkalispirillum mobile. Proteins placed by automatic annotation (unreviewed entries).

Other members. Genes: lspA (DFR31_1733, A0A498C230)

Pathway: lipoprotein biosynthesis (signal peptide cleavage) (protein modification) in Alkalispirillum mobile.
